MapMan bin: RNA processing > RNA modification > N6-threonylcarbamoylation > mitochondrial tRNA threonylcarbamoyl transferase
Species: Cucumis sativus L.
Database: MapMan bin assignment (PLAZA 5.0)
Identifier: 16.5.2.3
Parent bin: RNA processing > RNA modification > N6-threonylcarbamoylation

Genes assigned to this bin (1):
- CsaV3_3G009810
